Lactococcus lactis subsp. lactis C10
====================================

Carbohydrate-active enzymes of this genome, by CAZy family (locus or protein name [GenBank protein]).
Taxonomy ID: 1360
Lineage: cellular organisms; Bacteria; Bacillati; Bacillota; Bacilli; Lactobacillales; Streptococcaceae; Lactococcus; Lactococcus lactis
Glycoside Hydrolases (GH) in 41 proteins; GlycosylTransferases (GT) in 32 proteins; Carbohydrate Esterases (CE) in 3 proteins; Auxiliary Activitys (AA) in 1 proteins; Carbohydrate-Binding Modules (CBM) in 11 proteins

GH1
  LLC10_0751 [ARE00803.1]
  LLC10_1486 [ARE01533.1]
  LLC10_0405 [ARE00461.1]
  LLC10_1667 [ARE01711.1]
  LLC10_1456 [ARE01504.1]
  LLC10_0161 [ARE00220.1]
GH2
  LLC10_2045 [ARE02086.1]
GH3
  LLC10_0440 [ARE00495.1]
GH13
  LLC10_1677 [ARE01721.1]
  LLC10_1121 [ARE01170.1]
  LLC10_1489 [ARE01536.1]
  LLC10_1674 [ARE01718.1]
  LLC10_1675 [ARE01719.1]
GH18+CBM5
  LLC10_2013 [ARE02054.1]
GH20
  LLC10_1490 [ARE01537.1]
GH23
  LLC10_0542 [ARE00597.1]
GH25
  LLC10_1085 [ARE01134.1]
  LLC10_0206 [ARE00265.1]
GH25+CBM50+CBM50
  LLC10_1296 [ARE01345.1]
  LLC10_1370 [ARE01419.1]
GH31
  LLC10_0657 (fragment) [ARE00711.1]
  LLC10_0656 (fragment) [ARE00710.1]
GH38
  LLC10_1494 [ARE01541.1]
GH43+CBM91
  LLC10_1501 [ARE01548.1]
GH65
  LLC10_0417 [ARE00473.1]
  LLC10_1673 [ARE01717.1]
GH73
  LLC10_1987 [ARE02029.1]
  LLC10_1353 [ARE01402.1]
GH73+CBM50+CBM50+CBM50
  LLC10_0480 [ARE00535.1]
  LLC10_0259 [ARE00316.1]
GH77
  LLC10_0621 [ARE00676.1]
GH85+CBM32
  LLC10_1488 [ARE01535.1]
GH92
  LLC10_1497 [ARE01544.1]
GH125
  LLC10_1495 [ARE01542.1]
GH170
  LLC10_1074 [ARE01123.1]
  LLC10_0156 [ARE00216.1]
GHnc
  LLC10_1916 [ARE01958.1]
  LLC10_1376 [ARE01425.1]
GT2
  LLC10_0939 [ARE00989.1]
  LLC10_0199 [ARE00258.1]
  LLC10_0098 [ARE00158.1]
  LLC10_0605 [ARE00660.1]
  LLC10_0188 [ARE00247.1]
  LLC10_1454 (fragment) [ARE01502.1]
  LLC10_1214 [ARE01263.1]
  LLC10_0201 [ARE00260.1]
  LLC10_1453 (fragment) [ARE01501.1]
  LLC10_0200 [ARE00259.1]
  LLC10_0808 [ARE00859.1]
  LLC10_0197 [ARE00256.1]
  LLC10_0855 [ARE00905.1]
GT2+GT4
  LLC10_0192 [ARE00251.1]
GT4
  LLC10_0858 [ARE00908.1]
  LLC10_1450 [ARE01498.1]
  LLC10_2246 [ARE02287.1]
  LLC10_1451 [ARE01499.1]
  LLC10_0187 [ARE00246.1]
  LLC10_2245 [ARE02286.1]
  LLC10_0194 [ARE00253.1]
GT5
  LLC10_0624 [ARE00679.1]
GT28
  LLC10_1585 [ARE01629.1]
GT35
  LLC10_0625 [ARE00680.1]
GT51
  LLC10_0374 [ARE00431.1]
  LLC10_2168 [ARE02209.1]
  LLC10_0482 [ARE00537.1]
GT119
  LLC10_0818 [ARE00869.1]
  LLC10_0593 [ARE00648.1]
  LLC10_0829 [ARE00880.1]
GTnc
  LLC10_0195 [ARE00254.1]
CE4
  LLC10_0607 [ARE00662.1]
  LLC10_0271 [ARE00328.1]
CE9
  LLC10_1286 [ARE01335.1]
AA10
  LLC10_2014 [ARE02055.1]
CBM34+GH13
  LLC10_1678 [ARE01722.1]
  LLC10_0626 [ARE00681.1]
CBM48+GH13
  LLC10_0132 [ARE00192.1]
CBM50
  LLC10_0852 [ARE00902.1]